# Biotin metabolism - Streptococcus alactolyticus
KEGG pathway sacy00780
Organism: Streptococcus alactolyticus (Prokaryotes > Bacteria > Bacilli > Streptococcus)
The steps and any description are KEGG's general ones. This genome's genes are matched to them by orthology.
Class: Metabolism > Metabolism of cofactors and vitamins

Pimeloyl-ACP biosynthesis, BioC-BioH pathway, malonyl-ACP => pimeloyl-ACP (module M00572, partly present)
(1) Malonyl-[acyl-carrier protein] => Malonyl-[acp] methyl ester. Reaction R09543. No gene is listed for this step.
(2) Malonyl-[acp] methyl ester => 3-Ketoglutaryl-[acp] methyl ester. Malonyl-[acp] methyl ester + Malonyl-[acyl-carrier protein] <=> 3-Ketoglutaryl-[acp] methyl ester + CO2 + Acyl-carrier protein (R10115, EC 2.3.1.179). Catalysed by 3-oxoacyl-[acyl-carrier-protein] synthase II: fabF (O6R09_01665).
(3) 3-Ketoglutaryl-[acp] methyl ester => 3-Hydroxyglutaryl-[acp] methyl ester. 3-Ketoglutaryl-[acp] methyl ester + NADPH + H+ <=> 3-Hydroxyglutaryl-[acp] methyl ester + NADP+ (R10116, EC 1.1.1.100). Catalysed by 3-oxoacyl-[acyl-carrier protein] reductase: O6R09_06990, fabG (O6R09_01660).
(4) 3-Hydroxyglutaryl-[acp] methyl ester => Enoylglutaryl-[acp] methyl ester. 3-Hydroxyglutaryl-[acp] methyl ester <=> Enoylglutaryl-[acp] methyl ester + H2O (R10117, EC 4.2.1.59). Catalysed by 3-hydroxyacyl-[acyl-carrier-protein] dehydratase: fabZ (O6R09_01675).
(5) Enoylglutaryl-[acp] methyl ester => Glutaryl-[acp] methyl ester. Reaction R10118. No gene is listed for this step.
(6) Glutaryl-[acp] methyl ester => 3-Ketopimeloyl-[acp] methyl ester. Glutaryl-[acp] methyl ester + Malonyl-[acyl-carrier protein] <=> 3-Ketopimeloyl-[acp] methyl ester + CO2 + Acyl-carrier protein (R10119, EC 2.3.1.179). Catalysed by 3-oxoacyl-[acyl-carrier-protein] synthase II: fabF.
(7) 3-Ketopimeloyl-[acp] methyl ester => 3-Hydroxypimeloyl-[acp] methyl ester. 3-Ketopimeloyl-[acp] methyl ester + NADPH + H+ <=> 3-Hydroxypimeloyl-[acp] methyl ester + NADP+ (R10120, EC 1.1.1.100). Catalysed by 3-oxoacyl-[acyl-carrier protein] reductase: O6R09_06990, fabG.
(8) 3-Hydroxypimeloyl-[acp] methyl ester => Enoylpimeloyl-[acp] methyl ester. 3-Hydroxypimeloyl-[acp] methyl ester <=> Enoylpimeloyl-[acp] methyl ester + H2O (R10121, EC 4.2.1.59). Catalysed by 3-hydroxyacyl-[acyl-carrier-protein] dehydratase: fabZ.
(9) Enoylpimeloyl-[acp] methyl ester => Pimeloyl-[acyl-carrier protein] methyl ester. Reaction R10122. No gene is listed for this step.
(10) Pimeloyl-[acyl-carrier protein] methyl ester => Pimeloyl-[acyl-carrier protein]. Reaction R09725. No gene is listed for this step.

Further reactions
- Biotin => Biotinyl-5'-AMP. ATP + Biotin <=> Diphosphate + Biotinyl-5'-AMP (R01074, EC 6.3.4.15). Catalysed by BirA family transcriptional regulator, biotin operon repressor / biotin---[acetyl-CoA-carboxylase] ligase: birA (O6R09_03080).
- Biotinyl-5'-AMP => Holo-[carboxylase]. Biotinyl-5'-AMP + Apo-[carboxylase] <=> AMP + Holo-[carboxylase] (R05145, EC 6.3.4.15). Catalysed by BirA family transcriptional regulator, biotin operon repressor / biotin---[acetyl-CoA-carboxylase] ligase: birA.
